# TGF-beta signaling pathway - Austrofundulus limnaeus (annual killifish)
KEGG pathway alim04350
Organism: Austrofundulus limnaeus (annual killifish) (Eukaryotes > Animals > Fishes > other Teleostei)
Projected from a reference pathway through KEGG orthologs, so not all of it need apply to this organism.
Class: Environmental Information Processing > Signal transduction

The transforming growth factor-beta (TGF-beta) family members, which include TGF-betas, activins and bone morphogenetic proteins (BMPs), are structurally related secreted cytokines found in species ranging from worms and insects to mammals. A wide spectrum of cellular functions such as proliferation, apoptosis, differentiation and migration are regulated by TGF-beta family members. TGF-beta family member binds to the Type II receptor and recruits Type I, whereby Type II receptor phosphorylates and activates Type I. The Type I receptor, in turn, phosphorylates receptor-activated Smads ( R-Smads: Smad1, Smad2, Smad3, Smad5, and Smad8). Once phosphorylated, R-Smads associate with the co-mediator Smad, Smad4, and the heteromeric complex then translocates into the nucleus. In the nucleus, Smad complexes activate specific genes through cooperative interactions with other DNA-binding and coactivator (or co-repressor) proteins.

[Interactions and regulation (reference wiring, genes placed by orthology)]
- admp group (admp, bmp2b, bmp16, bmp4, bmp6, 106526097 [BMP2]) activates bmpr1a group (bmpr1a, bmpr1bb, bmpr1b, acvr1l, acvrl1, 106536539 [ACVR1]).
- bmpr1a group activates smad1/smad5/smad9 by phosphorylation.
- bmpr1a group binds bmpr2b group (bmpr2b, acvr2a, 106511674 [BMPR2], 106536951 [BMPR2]) and the complex of hjv + neo1a.
- The complex of smad4a + smad1/smad5/smad9 induces expression of hamp/106534847 [HAMP].
- The complex of Fe3+ + tfa activates tfr1a/106533798 [TFRC].
- tfr1a/106533798 [TFRC] activates tfr2.
- tfr2 binds hjv.
- Fe3+ binds tfa.
- neo1a binds hjv.
- rgma/rgmd/rgmb binds bmpr1a group.
- smad1/smad5/smad9 activates smad4a.
- grem1b/106512871 [GREM] inhibits bmp2b group (admp, bmp2b, bmp16, bmp4, bmp5, bmp6, bmp7b, bmp7, bmp8a, gdf5, gdf6, amh, 106526097 [BMP2], 106533236 [GDF6]).
- bmp2b group activates bmpr2b/106511674 [BMPR2]/106536951 [BMPR2].
- nbl1 inhibits bmp2b group.
- chrd inhibits bmp2b group.
- bmp16 group (admp, bmp2b, bmp16, bmp4, 106526097 [BMP2]) activates bmpr1a group.
- bambia inhibits bmpr1a group.
- The complex of smad4a + smad1/smad5/smad9 induces expression of id1 group (id1, id2a, id3, id4).
- mapk3/106530982 [ERK]/106537032 [ERK] inhibits smad1/smad5/smad9 and smad2 group (smad2, smad3b, 106527493 [SMAD2], 106512958 [SMAD3]).
- smad2 group activates smad4a.
- lemd3 inhibits smad1/smad5/smad9 and smad2 group.
- thbs1b/106535463 [THBS1] inhibits ltbp1.
- ltbp1 inhibits tgfb1a group (tgfb1a, tgfb5, tgfb3, 106525282 [TGFB3]).
- tgfb1a group activates tgfbr2l/106519273 [TGFBR2]/106520852 [TGFBR2].
- tgfbr2l/106519273 [TGFBR2]/106520852 [TGFBR2] activates 106524061 [RHOA] and ppp2r1bb group (ppp2r1bb, ppp2cab, 106511248 [PPP2C], 106517765 [PPP2C]).
- ppp2r1bb group activates rps6kb1b/106524356 [RPS6KB]/106537330 [RPS6KB] by dephosphorylation.
- 106524061 [RHOA] activates rock1.
- dcn inhibits tgfb1a group.
- 106512019 [TNF] indirectly activates smad6b/smad7/106512957 [SMAD6].
- smad6b/smad7/106512957 [SMAD6] inhibits smad2 group and smad1/smad5/smad9.
- smad6b/smad7/106512957 [SMAD6] binds smurf1/106523873 [SMURF]/106528474 [SMURF].
- smurf1/106523873 [SMURF]/106528474 [SMURF] inhibits the complex of tgfbr2l/106519273 [TGFBR2]/106520852 [TGFBR2] + tgfbr1b.
- bambia inhibits tgfbr1b.
- tgfbr1b activates smad2 group by phosphorylation.
- zfyve9b/zfyve16 dissociates from smad2 group.
- The complex of smad4a + smad2 group activates the complex of tfdp1a + e2f5/e2f4 + rbl1.
- The complex of tfdp1a + e2f5/e2f4 + rbl1 represses expression of myc/mych/106531183 [MYC].
- myc/mych/106531183 [MYC] inhibits cdkn2.
- The complex of skp1 + cul1 + rbx1 inhibits smad2 group.
- skib/skia binds the complex of ncor1 + skila + hdac1/106519358 [HDAC1_2] + sin3aa/106512997 [SIN3A].
- The complex of skib/skia + ncor1 + skila + hdac1/106519358 [HDAC1_2] + sin3aa/106512997 [SIN3A] inhibits smad4a.
- nrros/106515971 [LRRC32] activates tgfb1a group by binding.
- tgif1/tgif2 inhibits smad2 group.
- The complex of sp1 + crebbpb group (crebbpb, ep300b, 106511288 [EP300], 106511457 [EP300], 106524470 [EP300], 106532533 [EP300]) induces expression of cdkn2.
- fsta inhibits inhbaa/106535480 [INHBA].
- inhbaa/106535480 [INHBA] activates acvr2a/106516905 [ACVR2B]/106534051 [ACVR2B].
- inhbaa/106535480 [INHBA] inhibits tgfb1a group.
- lft1 inhibits tgfb1a group.
- bambia inhibits acvr1l group (acvr1l, acvrl1, acvr1ba, 106536539 [ACVR1]).
- acvr1l group activates smad2 group by phosphorylation.
- acvr1ba/acvr1c activates smad2 group by phosphorylation.
- The complex of smad4a + smad2 group induces expression of pitx2.

[Genes]
- skp1 (106524567): S-phase kinase-associated protein 1 [K03094]
- 106512019: tumor necrosis factor-like [K03156]
- cul1 (106531655): cullin-1 [K03347]
- ppp2r1bb (106515438): serine/threonine-protein phosphatase 2A 65 kDa regulatory subunit A beta isoform [K03456]
- rbx1 (106520678): E3 ubiquitin-protein ligase RBX1 [K03868; EC 2.3.2.32]
- mapk3 (106516482): mitogen-activated protein kinase 1-like [K04371; EC 2.7.11.24]
- 106530982: mitogen-activated protein kinase 1 [K04371; EC 2.7.11.24]
- 106537032: mitogen-activated protein kinase 1-like [K04371; EC 2.7.11.24]
- myc (106525658): myc proto-oncogene protein [K04377]
- mych (106529105): transcriptional regulator Myc-2-like [K04377]
- 106531183: transcriptional regulator Myc-B-like [K04377]
- 106511248: serine/threonine-protein phosphatase 2A catalytic subunit beta isoform isoform X1 [K04382; EC 3.1.3.16]
- 106517765: serine/threonine-protein phosphatase 2A catalytic subunit beta isoform-like [K04382; EC 3.1.3.16]
- ppp2cab (106524565): serine/threonine-protein phosphatase 2A catalytic subunit alpha isoform [K04382; EC 3.1.3.16]
- 106519273: TGF-beta receptor type-2-like [K04388; EC 2.7.11.30]
- 106520852: TGF-beta receptor type-2-like [K04388; EC 2.7.11.30]
- tgfbr2l (106525496): TGF-beta receptor type-2-like [K04388; EC 2.7.11.30]
- 106511288: histone acetyltransferase p300-like [K04498; EC 2.3.1.48]
- 106511457: CREB-binding protein-like [K04498; EC 2.3.1.48]
- crebbpb (106518707): CREB-binding protein-like [K04498; EC 2.3.1.48]
- ep300b (106520639): histone acetyltransferase p300 [K04498; EC 2.3.1.48]
- 106524470: histone acetyltransferase p300-like [K04498; EC 2.3.1.48]
- 106532533: CREB-binding protein-like [K04498; EC 2.3.1.48]
- smad2 (106513591): mothers against decapentaplegic homolog 2 [K04500]
- 106527493: mothers against decapentaplegic homolog 2 [K04500]
- smad4a (106514439): mothers against decapentaplegic homolog 4-like [K04501]
- 106524061: rho-related GTP-binding protein RhoC-like [K04513]
- rock1 (106533134): rho-associated protein kinase 1 isoform X1 [K04514; EC 2.7.11.39]
- ncor1 (106525394): nuclear receptor corepressor 1 isoform X1 [K04650]
- chrd (106530122): chordin [K04657]
- dcn (106514779): decorin [K04660]
- fsta (106519902): follistatin isoform X1 [K04661]
- bmp4 (106518439): bone morphogenetic protein 4 [K04662]
- bmp5 (106536932): bone morphogenetic protein 5 [K04663]
- gdf5 (106522320): growth differentiation factor 5 [K04664]
- amh (106515031): anti-mullerian hormone [K04665]
- inhbaa (106527680): inhibin beta A chain [K04667]
- 106535480: inhibin beta A chain [K04667]
- lft1 (106528910): left-right determination factor [K04668]
- acvr2a (106535166): activin receptor type-2A [K04670; EC 2.7.11.30]
- 106511674: bone morphogenetic protein receptor type-2-like [K04671; EC 2.7.11.30]
- bmpr2b (106535653): bone morphogenetic protein receptor type-2-like isoform X1 [K04671; EC 2.7.11.30]
- 106536951: bone morphogenetic protein receptor type-2-like [K04671; EC 2.7.11.30]
- bmpr1a (106525825): bone morphogenetic protein receptor type-1A isoform X1 [K04673; EC 2.7.11.30]
- tgfbr1b (106519000): TGF-beta receptor type-1-like [K04674; EC 2.7.11.30]
- acvr1l (106518471): activin receptor type-1-like [K04675; EC 2.7.11.30]
- acvrl1 (106524896): activin receptor type-1-like [K04675; EC 2.7.11.30]
- 106536539: activin receptor type-1-like [K04675; EC 2.7.11.30]
- smad1 (106517105): mothers against decapentaplegic homolog 1 [K04676]
- 106512957: mothers against decapentaplegic homolog 6 [K04677]
- smad6b (106521208): mothers against decapentaplegic homolog 6 [K04677]
- smurf1 (106520661): E3 ubiquitin-protein ligase SMURF1 isoform X1 [K04678; EC 2.3.2.26]
- 106523873: E3 ubiquitin-protein ligase SMURF2 isoform X1 [K04678; EC 2.3.2.26]
- 106528474: E3 ubiquitin-protein ligase SMURF2-like [K04678; EC 2.3.2.26]
- zfyve9b (106513887): zinc finger FYVE domain-containing protein 9-like isoform X1 [K04679]
- zfyve16 (106522193): zinc finger FYVE domain-containing protein 16-like [K04679]
- id1 (106536610): DNA-binding protein inhibitor ID-1-like [K04680]
- rbl1 (106525036): retinoblastoma-like protein 1 isoform X1 [K04681]
- e2f5 (106524497): transcription factor E2F5-like isoform X1 [K04682]
- e2f4 (106536847): transcription factor E2F4-like [K04682]
- tfdp1a (106519818): transcription factor Dp-1 [K04683]
- sp1 (106514730): transcription factor Sp1 [K04684]
- cdkn2 (106517050): cyclin-dependent kinase inhibitor 2B [K04685]
- pitx2 (106510848): pituitary homeobox 2 [K04686]
- rps6kb1b (106520615): ribosomal protein S6 kinase beta-1 [K04688; EC 2.7.11.1]
- 106524356: ribosomal protein S6 kinase beta-2-like [K04688; EC 2.7.11.1]
- 106537330: LOW QUALITY PROTEIN: ribosomal protein S6 kinase beta-1-like [K04688; EC 2.7.11.1]
- 106519358: probable histone deacetylase 1-B isoform X1 [K06067; EC 3.5.1.98]
- hdac1 (106531403): probable histone deacetylase 1-B [K06067; EC 3.5.1.98]
- tfr1a (106521311): transferrin receptor protein 1-like [K06503]
- 106533798: transferrin receptor protein 1-like [K06503]
- neo1a (106512988): neogenin isoform X1 [K06766]
- 106530372: fibrillin-1-like [K06825]
- rgmb (106521750): RGM domain family member B [K06847]
- bambia (106524838): BMP and activin membrane-bound inhibitor [K10162]
- 106512997: paired amphipathic helix protein Sin3a-like [K11644]
- sin3aa (106533769): paired amphipathic helix protein Sin3a-like isoform X1 [K11644]
- tgfb1a (106529655): transforming growth factor beta-1-like [K13375]
- tgfb5 (106515824): transforming growth factor beta-2-like [K13376]
- tgfb3 (106520481): transforming growth factor beta-3 [K13377]
- 106525282: transforming growth factor beta-3-like [K13377]
- acvr1ba (106524891): activin receptor type-1B [K13567; EC 2.7.11.30]
- acvr1c (106523311): activin receptor type-1C [K13568; EC 2.7.11.30]
- bmpr1bb (106514446): bone morphogenetic protein receptor type-1B-like [K13578; EC 2.7.11.30]
- bmpr1b (106533827): bone morphogenetic protein receptor type-1B [K13578; EC 2.7.11.30]
- 106516905: activin receptor type-2B-like [K13596; EC 2.7.11.30]
- 106534051: activin receptor type-2B-like [K13596; EC 2.7.11.30]
- tfa (106534545): transferrin [K14736]
- bmp6 (106530850): bone morphogenetic protein 6 [K16620]
- bmp7b (106519048): bone morphogenetic protein 7-like [K16621]
- bmp7 (106525183): bone morphogenetic protein 7 [K16621]
- bmp8a (106529119): bone morphogenetic protein 8 [K16622]
- smad5 (106531705): mothers against decapentaplegic homolog 5 [K16790]
- smad9 (106514160): mothers against decapentaplegic homolog 9 [K16791]
- thbs1b (106522431): thrombospondin-1 [K16857]
- 106535463: thrombospondin-1-like [K16857]
- id2a (106521768): DNA-binding protein inhibitor ID-2 [K17693]
- id3 (106522415): DNA-binding protein inhibitor ID-3-A-like [K17694]
- id4 (106511643): DNA-binding protein inhibitor ID-4-like [K17695]
- skila (106516852): Ski-like protein [K18499]
- tgif1 (106534656): homeobox protein AKR-like [K19383]
- lemd3 (106521829): inner nuclear membrane protein Man1 [K19410]
- tgif2 (106518371): proline-rich protein 36-like isoform X1 [K19553]
- nbl1 (106516148): neuroblastoma suppressor of tumorigenicity 1 [K19558]
- ltbp1 (106512920): latent transforming growth factor beta binding protein 1 [K19559]
- smad7 (106518190): mothers against decapentaplegic homolog 7 [K19631]
- gdf6 (106529387): growth differentiation factor 6 [K20012]
- 106533236: growth differentiation factor 6 [K20012]
- admp (106516871): bone morphogenetic protein 2-like [K21283]
- bmp2b (106518550): bone morphogenetic protein 2 [K21283]
- 106526097: bone morphogenetic protein 2-B-like [K21283]
- bmp16 (106527856): bone morphogenetic protein 4-like [K21283]
- rgma (106514327): repulsive guidance molecule A [K23096]
- rgmd (106515009): repulsive guidance molecule A [K23096]
- hjv (106533519): hemojuvelin [K23100]
- hamp (106530051): hepcidin [K23106]
- 106534847: hepcidin [K23106]
- 106512871: gremlin-2-like [K23318]
- grem1b (106520132): gremlin-1-like [K23318]
- thsd4 (106530479): thrombospondin type-1 domain-containing protein 4 [K23377]
- 106512958: mothers against decapentaplegic homolog 3 [K23605]
- smad3b (106521204): mothers against decapentaplegic homolog 3 [K23605]
- tfr2 (106532300): transferrin receptor protein 2 [K23910]
- 106515971: leucine-rich repeat-containing protein 32-like [K26316]
- nrros (106513006): transforming growth factor beta activator LRRC33 [K26317]
- skib (106516204): Ski oncogene [K26503]
- skia (106525922): Ski oncogene [K26503]
